A KEGG organism pathway
Organism: Ursus arctos (brown bear) (Eukaryotes > Animals > Mammals > Carnivora)
The steps and any description are KEGG's general ones. This genome's genes are matched to them by orthology.

Genes
  IDE (113243168): insulin-degrading enzyme isoform X1 [K01408; EC 3.4.24.56]
  TNFRSF14 (113270606): tumor necrosis factor receptor superfamily member 14 isoform X1 [K05152]
  NECTIN1 (113259953): nectin-1 [K06081]
  ITGA5 (113257516): integrin alpha-5 isoform X4 [K06484]
  ITGB3 (113265309): integrin beta-3 isoform X1 [K06493]
  NECTIN2 (113243454): nectin-2 isoform X1 [K06531]
  IGF2R (113259623): cation-independent mannose-6-phosphate receptor [K06564]

Name of this pathway: Virion - Herpesvirus - Ursus arctos (brown bear)
KEGG pathway uah03266
Class: Genetic Information Processing > Information processing in viruses
